One subsystem of Gut microbiome atlas model msp_0550, a genome-scale metabolic model of unclassified Lachnospiraceae (metagenomic species pangenome msp_0550): 9 reactions.
The model file names no subsystems; reactions are grouped by the subsystem or pathway that their identifiers have in BiGG, VMH, KEGG or MetaCyc, so a group may be only a fragment of its pathway.

- H2O + Glycerophosphocholine -> Glycerol-3-phosphate + Choline in the cytosol. sn-Glycero-3-phosphocholine glycerophosphohydrolase (EC 3.1.4.2, 3.1.4.46), no gene assigned.
- FAD + Glycerol-3-phosphate <-> Glycerone-phosphate + FADH2 in the cytosol. sn-Glycerol-3-phosphate:(acceptor) 2-oxidoreductase (EC 1.1.99.5), no gene assigned.
- NADH + H+ + Glycerone-phosphate -> NAD + Glycerol-3-phosphate in the cytosol. sn-Glycerol-3-phosphate:NAD+ 2-oxidoreductase (EC 1.1.1.8, 1.1.1.94, 1.1.1.261), no gene assigned.
- Glycerol-3-phosphate + CDP-diacylglycerol -> CMP + Phosphatidylglycerophosphate in the cytosol. CDPdiacylglycerol:sn-glycerol-3-phosphate 3-phosphatidyltransferase (EC 2.7.8.5), no gene assigned.
- NADPH + H+ + Glycerone-phosphate -> NADP + Glycerol-3-phosphate in the cytosol. sn-Glycerol-3-phosphate:NADP+ 2-oxidoreductase (EC 1.1.1.261, 1.1.1.94), no gene assigned.
- H2O + Glycerophosphoethanolamine -> Glycerol-3-phosphate + Aminoethanol in the cytosol. sn-Glycero-3-phosphoethanolamine glycerophosphohydrolase (EC 3.1.4.2, 3.1.4.46), no gene assigned.
- Aminoethanol -> NH3 + Acetaldehyde in the cytosol. Ethanolamine ammonia-lyase (EC 4.3.1.7), no gene assigned.
- CTP + 1,2-diacyl-sn-glycerol 3-phosphate <-> PPi + CDP-diacylglycerol in the cytosol. CTP:phosphatidate cytidyltransferase (EC 2.7.7.41), no gene assigned.
- 2 Phosphatidylglycerol <-> Glycerol + Cardiolipin in the cytosol. cardiolipin synthase (EC 2.7.8.-), no gene assigned.

Subsystem: Glycerophospholipid metabolism